Organism: Lactuca sativa
Source: MapMan bin assignment (PLAZA 5.0)

Genes assigned to this bin (2):
- Lsat_1_v5_gn_5_146340
- Lsat_1_v5_gn_7_38980

MapMan bin: Protein homeostasis > proteolysis > threonine-type peptidase activities > T3-class gamma-glutamyl transpeptidase (GGT)
Identifier: 19.4.4.1
Parent bin: Protein homeostasis > proteolysis > threonine-type peptidase activities
